Pathway: Arginine biosynthesis - Zhouia spongiae
KEGG pathway zsp00220
Organism: Zhouia spongiae (Prokaryotes > Bacteria > Bacteroidota > Zhouia)
Genes are placed on KEGG's reference pathway by orthology. The organism may not use every step.
Class: Metabolism > Amino acid metabolism

## Arginine biosynthesis, glutamate => acetylcitrulline => arginine (module M00845, partly present)
1. L-Glutamate => N-Acetyl-L-glutamate. Reaction R00259. No gene is listed for this step.
2. N-Acetyl-L-glutamate => N-Acetyl-L-glutamate 5-phosphate. ATP + N-Acetyl-L-glutamate <=> ADP + N-Acetyl-L-glutamate 5-phosphate (R02649, EC 2.7.2.8). Catalysed by acetylglutamate kinase: argB (MQE36_15590).
3. N-Acetyl-L-glutamate 5-phosphate => N-Acetyl-L-glutamate 5-semialdehyde. N-Acetyl-L-glutamate 5-semialdehyde + Orthophosphate + NADP+ <=> N-Acetyl-L-glutamate 5-phosphate + NADPH + H+ (R03443, EC 1.2.1.38). Catalysed by N-acetyl-gamma-glutamyl-phosphate reductase: argC (MQE36_15570).
4. N-Acetyl-L-glutamate 5-semialdehyde => N-Acetylornithine. N-Acetylornithine + 2-Oxoglutarate <=> N-Acetyl-L-glutamate 5-semialdehyde + L-Glutamate (R02283, EC 2.6.1.11). Catalysed by acetylornithine/N-succinyldiaminopimelate aminotransferase: MQE36_10620, MQE36_15580.
5. N-Acetylornithine + Carbamoyl phosphate => N-Acetyl-L-citrulline. Reaction R07245. No gene is listed for this step.
6. N-Acetyl-L-citrulline => L-Citrulline. N-Acetyl-L-citrulline + H2O <=> Acetate + L-Citrulline (R09107, EC 3.5.1.16). Catalysed by acetylornithine deacetylase: MQE36_15595.
7. L-Citrulline + L-Aspartate => N-(L-Arginino)succinate. ATP + L-Citrulline + L-Aspartate <=> AMP + Diphosphate + N-(L-Arginino)succinate (R01954, EC 6.3.4.5). Catalysed by argininosuccinate synthase: MQE36_15565.
8. N-(L-Arginino)succinate => L-Arginine + Fumarate. N-(L-Arginino)succinate <=> Fumarate + L-Arginine (R01086, EC 4.3.2.1). Catalysed by argininosuccinate lyase: argH (MQE36_15600).

## Ornithine-ammonia cycle (module M00978, partly present)
1. Ammonia => L-Glutamine. ATP + L-Glutamate + Ammonia <=> ADP + Orthophosphate + L-Glutamine (R00253, EC 6.3.1.2). Catalysed by glutamine synthetase: MQE36_09655, MQE36_09660.
2. L-Glutamine => Carbamoyl phosphate. 2 ATP + L-Glutamine + HCO3- + H2O <=> 2 ADP + Orthophosphate + L-Glutamate + Carbamoyl phosphate (R00575, EC 6.3.5.5). Catalysed by carbamoyl-phosphate synthase large subunit: carB (MQE36_11280), MQE36_15105; carbamoyl-phosphate synthase small subunit: carA (MQE36_08850).
3. Carbamoyl phosphate => L-Citrulline. Reaction R01398. No gene is listed for this step.
4. L-Citrulline => N-(L-Arginino)succinate. Reaction R01954 (MQE36_15565), as in step 7 of module M00845.
5. N-(L-Arginino)succinate => L-Arginine. Reaction R01086 (argH), as in step 8 of module M00845.
6. L-Arginine => CO2 + Ammonia. Reaction R13308. No gene is listed for this step.

## Further reactions
* N-Acetylornithine => L-Ornithine. N-Acetylornithine + H2O <=> Acetate + L-Ornithine (R00669, EC 3.5.1.16). Catalysed by acetylornithine deacetylase: MQE36_15595.
* L-Glutamate <=> Ammonia. L-Glutamate + NAD+ + H2O <=> 2-Oxoglutarate + Ammonia + NADH + H+ (R00243, EC 1.4.1.3). Catalysed by glutamate dehydrogenase (NAD(P)+): MQE36_16870.
* L-Glutamate <=> Ammonia. L-Glutamate + NADP+ + H2O <=> 2-Oxoglutarate + Ammonia + NADPH + H+ (R00248, EC 1.4.1.3, 1.4.1.4). Catalysed by glutamate dehydrogenase (NAD(P)+): MQE36_16870; glutamate dehydrogenase (NADP+): gdhA (MQE36_03760).
* L-Glutamine => Ammonia. L-Glutamine + H2O <=> L-Glutamate + Ammonia (R00256, EC 6.3.5.5). Catalysed by carbamoyl-phosphate synthase large subunit: carB, MQE36_15105; carbamoyl-phosphate synthase small subunit: carA.
* 2-Oxoglutarate => L-Glutamate. L-Aspartate + 2-Oxoglutarate <=> Oxaloacetate + L-Glutamate (R00355, EC 2.6.1.1). Catalysed by aspartate aminotransferase: MQE36_01280, MQE36_09480.
